Organism: Oryzomonas rubra. Proteins placed by automatic annotation (unreviewed entries).

Sub-pathway: N(2)-acetyl-L-ornithine from L-glutamate
Step 1 of 4: amino-acid N-acetyltransferase (EC 2.3.1.1); glutamate N-acetyltransferase (EC 2.3.1.35). Genes: argJ (ET418_15835, A0A5A9X705)
  L-glutamate + acetyl-CoA = N-acetyl-L-glutamate + CoA + H(+) [RHEA:24292]
  N(2)-acetyl-L-ornithine + L-glutamate = N-acetyl-L-glutamate + L-ornithine [RHEA:15349]
Step 2 of 4: acetylglutamate kinase (EC 2.7.2.8). Genes: argB (ET418_09190, A0A5A9XH97)
  N-acetyl-L-glutamate + ATP = N-acetyl-L-glutamyl 5-phosphate + ADP [RHEA:14629]
Step 3 of 4: N-acetyl-gamma-glutamyl-phosphate reductase (EC 1.2.1.38). Genes: argC (ET418_09665, A0A5A9XES5)
  N-acetyl-L-glutamate 5-semialdehyde + phosphate + NADP(+) = N-acetyl-L-glutamyl 5-phosphate + NADPH + H(+) [RHEA:21588]
Step 4 of 4: acetylornithine transaminase (EC 2.6.1.11). Genes: argD (ET418_09185, A0A5A9XGJ2)
  N(2)-acetyl-L-ornithine + 2-oxoglutarate = N-acetyl-L-glutamate 5-semialdehyde + L-glutamate [RHEA:18049]

Sub-pathway: carbamoyl phosphate from bicarbonate
Step 1 of 1: carbamoyl-phosphate synthase (glutamine-hydrolyzing) (EC 6.3.5.5). Genes: carA (ET418_01425, A0A5A9XT00)
  hydrogencarbonate + L-glutamine + 2 ATP + H2O = carbamoyl phosphate + L-glutamate + 2 ADP + phosphate + 2 H(+) [RHEA:18633]
  L-glutamine + H2O = L-glutamate + NH4(+) [RHEA:15889]
Step 1 of 1: carbamoyl-phosphate synthase (glutamine-hydrolyzing) (EC 6.3.5.5); carbamoyl-phosphate synthase (ammonia) (EC 6.3.4.16). Genes: carB (ET418_01405, A0A5A9XRN6)
  hydrogencarbonate + L-glutamine + 2 ATP + H2O = carbamoyl phosphate + L-glutamate + 2 ADP + phosphate + 2 H(+) [RHEA:18633]
  hydrogencarbonate + NH4(+) + 2 ATP = carbamoyl phosphate + 2 ADP + phosphate + 2 H(+) [RHEA:18029]

Sub-pathway: L-arginine from L-ornithine and carbamoyl phosphate
Step 2 of 3: argininosuccinate synthase (EC 6.3.4.5). Genes: argG (ET418_09175, A0A5A9XG84)
  L-citrulline + L-aspartate + ATP = 2-(N(omega)-L-arginino)succinate + AMP + diphosphate + H(+) [RHEA:10932]
Step 3 of 3: argininosuccinate lyase (EC 4.3.2.1). Genes: argH (ET418_09155, A0A5A9XFF0)
  2-(N(omega)-L-arginino)succinate = fumarate + L-arginine [RHEA:24020]

Pathway: L-arginine biosynthesis (amino-acid biosynthesis) in Oryzomonas rubra.
